D-alanine biosynthesis in Paenibacillus dendrobii

Class: Amino-acid biosynthesis. Proteins placed by automatic annotation (unreviewed entries).

Sub-pathway: D-alanine from L-alanine
Step 1 of 1: alanine racemase (EC 5.1.1.1). Genes: alr (GRF59_12485, A0A7X3IJ56), vanT (GRF59_21000, A0A7X3LK18)
  L-alanine = D-alanine [RHEA:20249]
